Lipoprotein biosynthesis (N-acyl transfer) in Christensenella hongkongensis

Class: Protein modification. Proteins placed by automatic annotation (unreviewed entries).

Member: apolipoprotein N-acyltransferase (EC 2.3.1.269). Genes: lnt (CHK_2397, A0A0M2NCU3)
  N-terminal S-1,2-diacyl-sn-glyceryl-L-cysteinyl-[lipoprotein] + a glycerophospholipid = N-acyl-S-1,2-diacyl-sn-glyceryl-L-cysteinyl-[lipoprotein] + a 2-acyl-sn-glycero-3-phospholipid + H(+) [RHEA:48228]
